# A6JW94
Organism: Rattus norvegicus (translated from human by orthology)
Identifier: A6JW94

Regulation collected from pathway and interaction resources:
- A0A8I6G4B8 activates A6JW94 [REACH, Sparser, Wang; PMID 11160134, 11684411, 12110133, 12409308, 16150913, 16516141, 17095576, 17579213, 17971302, 18443205, 18534819, 19171749, 19357636, 19369869, 19542202, 19561084, 19752148, 19808019, 19879250, 19945406, 20074531, 20150288, 20452774, 20601126, 20946888, 21518983, 21615207, 21677282, 21756814, 21850561, 22012292, 22095690, 22198320, 22266116, 22418434, 22516431, 22698915, 22728334, 22832498, 23115649, 23174405, 23431498, 23565163, 23695665, 23815272, 23891856, 23983791, 24036112, 24159000, 24763529, 25309812, 25352752, 25381390, 25383313, 25472611, 25760026, 25813876, 25978724, 26172834, 26474286, 26801556, 26866272, 26997483, 27695421, 27819676, 28505155, 28529499, 28955049, 29069585, 29311680, 29339400, 29496905, 29712510, 30092354, 30223017, 30678506, 30843740, 30863203, 31680948, 32888406, 33062046, 33271332, 33349852, 33613155, 34157350, 34684891]
- Ins1 (Insulin-1) activates A6JW94 [REACH, Sparser, Wang; PMID 11160134, 11684411, 12110133, 12409308, 16150913, 16516141, 17095576, 17579213, 17971302, 18443205, 18534819, 19171749, 19357636, 19369869, 19542202, 19561084, 19752148, 19808019, 19879250, 19945406, 20074531, 20150288, 20452774, 20601126, 20946888, 21518983, 21615207, 21677282, 21756814, 21850561, 22012292, 22095690, 22198320, 22266116, 22418434, 22516431, 22698915, 22728334, 22832498, 23115649, 23174405, 23431498, 23565163, 23695665, 23815272, 23891856, 23983791, 24036112, 24159000, 24763529, 25309812, 25352752, 25381390, 25383313, 25472611, 25760026, 25813876, 25978724, 26172834, 26474286, 26801556, 26866272, 26997483, 27695421, 27819676, 28505155, 28529499, 28955049, 29069585, 29311680, 29339400, 29496905, 29712510, 30092354, 30223017, 30678506, 30843740, 30863203, 31680948, 32888406, 33062046, 33271332, 33349852, 33613155, 34157350, 34684891]
- Rps6kb1 (Ribosomal protein S6 kinase beta-1) inhibits (majority of sources) or activates A6JW94 [HINT, HPRD, KEGG, NCI-PID, PhosphoSite, REACH, RLIMS-P, SIGNOR, Sparser, Wang, dbPTM, iPTMnet, phosphoELM; PMID 18498745, 23045529, 12006582, 15199052, 16129690, 26666849, 34013180, 11287630, 15249583, 15306821, 15533996, 16914728, 16953237, 17709744, 18949383, 18952604, 19121779, 20074531, 20932932, 21283818, 22523661, 23006971, 23565163, 23898460, 23958494, 24068326, 24815187, 24931005, 25379019, 25472611, 25813876, 26474286, 26926384, 27826244, 27889207, 27898058, 28342808, 29496905, 29738527, 30011848, 30296358, 30606258, 32998286, 33038072, 33574765, 9312143, 15364919, 17081983, 18220336, 19369195]
- Insr activates A6JW94 [Adhesome, BioGRID, CA1, Cui2007, DIP, ELM, HINT, HPRD, IntAct, KEGG, Kinexus, LMPID, Li2012, Lit-BM-17, NetworKIN, PhosphoPoint, PhosphoSite, REACH, RLIMS-P, SIGNOR, SPIKE, SignaLink3, Sparser, Wang, dbPTM, iPTMnet, phosphoELM; PMID 10592173, 11606564, 12446583, 1385403, 16582879, 2159922, 7499194, 7935368, 8626379, 8662806, 10455177, 17167487, 7537849, 8626723, 10026153, 11781100, 15629149, 18767165, 28345670, 11416002, 11572799, 12220227, 16020478, 17570479, 7504175, 8530377, 10655627, 17575262, 19823764, 25472611, 28328746, 7651388, 15870194, 17145710, 12101187, 18988627, 23331499, 18083107, 19534553]
- Tnf (Tumor necrosis factor) activates A6JW94 [REACH, RLIMS-P, Sparser, Wang; PMID 11080610, 11160134, 11684411, 12110133, 12409308, 12714600, 18187553, 19121314, 19808894, 21478880, 21850156, 22012292, 22266116, 22328823, 22823902, 22869320, 23437347, 23592917, 24966659, 25352752, 25355439, 25620235, 25623542, 25645159, 25874611, 25888955, 26666849, 27448716, 28353649, 28542588, 29339083, 29425748, 29845385, 30381640, 34069933]
- Igf1r (Insulin-like growth factor 1 receptor) activates A6JW94 [ACSN, CA1, Cui2007, HINT, HPRD, HPRD-phos, KEGG, LMPID, Li2012, Lit-BM-17, NetworKIN, PhosphoPoint, PhosphoSite, REACH, RLIMS-P, SIGNOR, SignaLink3, Sparser, Wang, iPTMnet, phosphoELM; PMID 10826997, 12175651, 12444011, 12767520, 16931767, 19030972, 21540285, 8776723, 10026153, 11694888, 12220227, 15629149, 7541045, 7559507, 8530377, 8662806, 8895367, 11259577, 11572799, 17570479, 7504175, 7537849, 10082579, 17827393, 20670944, 25886138, 27856640, 15829723, 21798082, 11557037, 18988627, 21071413, 23331499]
- Mtor inhibits A6JW94 [BioGRID, HINT, HPRD, InnateDB, KEGG, Kinexus, PhosphoSite, REACH, RLIMS-P, SIGNOR, Sparser, iPTMnet; PMID 11287630, 15952059, 16354680, 30240640, 14769130, 12730242, 15565817, 17698034, 17875428, 18949383, 19561084, 20863384, 21282364, 22570710, 22966072, 23172960, 23816396, 24576065, 25973388, 26956053, 28923280, 29321774, 29496905, 33467535, 9335553]
- Mapk8 inhibits (majority of sources) or activates A6JW94 [Adhesome, BEL-Large-Corpus, ELM, HINT, HPRD, HPRD-phos, KEGG, Kinexus, Lit-BM-17, PhosphoNetworks, PhosphoPoint, PhosphoSite, REACH, RLIMS-P, SIGNOR, SPIKE, Sparser, iPTMnet, phosphoELM; PMID 10592173, 10722755, 11606564, 16055440, 26538579, 12351658, 12417588, 15199052, 15613682, 12409308, 12510059, 14579029, 15001544, 15212693, 18036196, 18728222, 23929732, 25623542, 26882989, 28939056, 29207597, 15314024]
- Mapk1 inhibits A6JW94 [Adhesome, HPRD, HPRD-phos, Kinexus, PhosphoPoint, PhosphoSite, RLIMS-P, SIGNOR, iPTMnet, phosphoELM; PMID 16131083, 19651622, 14769130, 15001544, 15576463, 15613682, 16099428, 16123357, 17081983, 8626671, 16020478, 16914728, 17360977, 18949383, 20594869, 21850561, 27014871, 30401435, 12510059, 17242212, 22289259]
- A6IW61 inhibits A6JW94 [HPRD, HPRD-phos, InnateDB, KEGG, Kinexus, PhosphoPoint, PhosphoSite, REACH, SIGNOR, Sparser, Wang, iPTMnet, phosphoELM; PMID 10722755, 11606564, 12351658, 18077418, 19651622, 14583092, 15199052, 15613682, 16099428, 16129690, 18443205, 19569009, 20953398, 23050932, 24337154, 25472611, 25760026, 29767231]
- Grb2 (Growth factor receptor-bound protein 2) activates A6JW94 [Adhesome, DIP, ELM, HINT, HPRD, LMPID, NetPath, SPIKE, Wang; PMID 10592173, 11259577, 12173038, 12679424, 7486683, 8114695, 8196603, 8265614, 8491186, 8536716, 21706016, 8388384, 7488107, 8810325, 10358772, 11788580, 7862167]
- Prkcd inhibits (majority of sources) or activates A6JW94 [BEL-Large-Corpus, BioGRID, HPRD, KEGG, Kinexus, PhosphoNetworks, PhosphoPoint, PhosphoSite, REACH, RLIMS-P, SIGNOR, Sparser, Wang, iPTMnet, phosphoELM; PMID 15516986, 12031982, 15364919, 12351658, 14583092, 15199052, 16099428, 16129690, 16131083, 17081983, 15069075, 15143153, 15212693, 16611834, 16970908, 23328071]
- Met acts on A6JW94 [PhosphoSite; PMID 11416002, 12525499, 14556646, 15001544, 15044323, 17242212, 17517892, 20101208, 20135346, 22081023, 33991522, 34265306, 34551282, 7935386]
- Prkcq inhibits (majority of sources) or activates A6JW94 [HPRD, HPRD-phos, Kinexus, PhosphoNetworks, PhosphoPoint, PhosphoSite, REACH, SIGNOR, Sparser, Wang, iPTMnet, phosphoELM; PMID 15364919, 17081983, 17709744, 26956053, 18974244, 21498783, 22046423, 22360800, 22385956, 23352416, 25334061, 25381390, 26052434, 26153463]
- A0A8I6AM23 activates A6JW94 [BioGRID, HINT, HPRD, HPRD-phos, InnateDB, NetPath, PhosphoPoint, PhosphoSite, SIGNOR, SPIKE, Wang, iPTMnet, phosphoELM; PMID 7499365, 11162588, 9233603, 9492017, 12220227, 15001544, 15592455, 9305869, 11591769, 7544789, 8756628]
- A0A8I6GI01 inhibits A6JW94 [Adhesome, BioGRID, DEPOD, HINT, HPRD, Lit-BM-17, NetPath, SIGNOR, SPIKE, Wang; PMID 10660596, 11781100, 7513703, 7935386, 8505282, 9303488, 9756938, 9535915, 7515062, 36114179, 11788580]
- Igf1 (Insulin-like growth factor 1) inhibits A6JW94 [REACH, RLIMS-P, SPIKE, Sparser, Wang; PMID 11160134, 15589136, 15952059, 19762915, 22362362, 22941977, 25886138, 26474286, 26956053, 28545881, 18762365]
- Pik3ca (Phosphatidylinositol 4,5-bisphosphate 3-kinase catalytic subunit alpha isoform) activates A6JW94 [Adhesome, Cui2007, HINT, IntAct, SPIKE; PMID 10592173, 11313948, 1380456, 1381348, 16150444, 16354680, 23643389, 9374521, 9624169, 34591612, 34591642]
- Mapk3 (Mitogen-activated protein kinase 3) inhibits A6JW94 [BEL-Large-Corpus, HPRD, Kinexus, PhosphoNetworks, PhosphoSite, SIGNOR, iPTMnet, phosphoELM; PMID 14769130, 15001544, 15613682, 16131083, 8626671, 9335553, 12510059, 15212693]
- Prkcz (Protein kinase C zeta type) inhibits (majority of sources) or activates A6JW94 [BEL-Large-Corpus, HPRD, KEGG, Kinexus, PhosphoNetworks, PhosphoPoint, PhosphoSite, SIGNOR, Wang, iPTMnet, phosphoELM; PMID 11063744, 14583092, 15516986, 16129678, 16611834, 15069075, 15212693, 17360977]
- Ptpn1 (Tyrosine-protein phosphatase non-receptor type 1) activates (majority of sources) or inhibits A6JW94 [Adhesome, BioGRID, DEPOD, DOMINO, HINT, HPRD, KEGG, SIGNOR, SPIKE, SignaLink3, Wang; PMID 10592173, 10660596, 10751417, 11579209, 18988627, 21071413, 23331499]
- Ptprf activates (majority of sources) or inhibits A6JW94 [Adhesome, HPRD, KEGG, REACH, SignaLink3, Wang; PMID 10592173, 10660596, 8732688, 15588985, 22899729, 18988627, 23331499]
- Sik2 inhibits (majority of sources) or activates A6JW94 [HPRD, HPRD-phos, Kinexus, PhosphoPoint, PhosphoSite, REACH, RLIMS-P, SIGNOR, Sparser, Wang, dbPTM, iPTMnet, phosphoELM; PMID 12624099, 12006586, 15134808, 22207502, 22869320, 22970990, 24841198]
- Prkca inhibits (majority of sources) or activates A6JW94 [Adhesome, CA1, Cui2007, KEGG, Kinexus, NetworKIN, REACH, SIGNOR, Wang, iPTMnet; PMID 15069075, 15364919, 16574739, 15516986, 17570479, 22869320]
- Crp (C-reactive protein) activates A6JW94 [REACH, Sparser, Wang; PMID 17095576, 17279354, 19369869, 20691575, 23841752]
- D4A5V8 inhibits A6JW94 [HPRD, PhosphoPoint, RLIMS-P, SIGNOR, Sparser, Wang, iPTMnet; PMID 12417588, 11160134, 14579029, 23050932, 9335553]
- Il4r (Interleukin-4 receptor subunit alpha) activates A6JW94 [ELM, HINT, HPRD, LMPID, NetPath, SIGNOR, SPIKE, Wang; PMID 8599766, 9697832, 7537849, 8124718, 12704343]
- Jak2 (Tyrosine-protein kinase JAK2) activates A6JW94 [BioGRID, HINT, HPRD, KEGG, NetPath, PhosphoPoint, REACH, Sparser, Wang; PMID 11208867, 12960006, 9492017, 15316008, 16611834]
- Trim72 (Tripartite motif-containing protein 72) inhibits A6JW94 [HINT, SIGNOR; PMID 27810898, 29884820, 32055715, 36337049, 23965929]
- A0A0G2K100 inhibits A6JW94 [KEGG, REACH, RLIMS-P, SIGNOR, Sparser; PMID 20144759, 20685959, 28779021, 30071259]
- Fyn acts on A6JW94 [Adhesome, HPRD, Kinexus, NetPath, NetworKIN, PhosphoPoint, iPTMnet; PMID 8631859, 11259577, 17570479, 19888448]
- Rps6ka1 inhibits A6JW94 [HPRD, PhosphoSite, SIGNOR, phosphoELM; PMID 15364919, 17081983, 17709744, 21798082]
- A0A0G2K2B8 inhibits A6JW94 [CA1, Cui2007, HINT, Wang; PMID 9312143, 33961781, 36931259]
- A6HL40 inhibits A6JW94 [HPRD, KEGG, REACH, SIGNOR, Wang; PMID 12228220, 25888955, 23115649]
- A6K4I9 inhibits A6JW94 [BioGRID, HINT, HPRD, Wang; PMID 17276034, 11208867, 12228220]
- Egfr acts on A6JW94 [DOMINO, PhosphoPoint, REACH, SPIKE, Sparser; PMID 16273093, 19879250, 20670944]
- Fbxw8 (F-box/WD repeat-containing protein 8) inhibits A6JW94 [HINT, SIGNOR; PMID 18498745, 23045529, 23142081]
- Gsk3b inhibits A6JW94 [NetworKIN, SIGNOR, Sparser; PMID 17570479, 28034760, 20466847]
- Jak3 (Tyrosine-protein kinase JAK3) activates A6JW94 [HPRD, InnateDB, NetPath, PhosphoPoint, SPIKE, Wang; PMID 7499365, 9233603, 7544789]
- Rock2 acts on A6JW94 [iPTMnet, phosphoELM; PMID 11287630, 15994203, 16098829]
- A0A8I6AVK6 acts on A6JW94 [HPRD, PhosphoPoint, PhosphoSite, phosphoELM; PMID 12006586, 12624099]
- Abl1 activates A6JW94 [SPIKE; PMID 12560071, 20841568]
- Akt1 (RAC-alpha serine/threonine-protein kinase) activates A6JW94 [Adhesome, BioGRID, HPRD, NetworKIN, PhosphoPoint, PhosphoSite, Wang, iPTMnet, phosphoELM; PMID 10497255, 17570479]
- Alk acts on A6JW94 [HPRD, PhosphoPoint, SPIKE; PMID 9174053, 17145710]
- App (Amyloid-beta precursor protein) acts on A6JW94 [InnateDB, Sparser; PMID 21832049, 31237881]
- Chuk inhibits A6JW94 [HPRD, InnateDB, KEGG, PhosphoPoint, PhosphoSite, REACH, Wang, phosphoELM; PMID 12351658, 27027448]
- Csnk2a1 (Casein kinase II subunit alpha) acts on A6JW94 [HPRD, Kinexus, PhosphoPoint, PhosphoSite, SIGNOR, iPTMnet, phosphoELM; PMID 8349691, 15849359]
- Csnk2a2 acts on A6JW94 [HPRD, PhosphoPoint, PhosphoSite, phosphoELM; PMID 15849359, 8349691]
- Csnk2b (Casein kinase II subunit beta) acts on A6JW94 [HPRD, PhosphoSite, SIGNOR, iPTMnet, phosphoELM; PMID 8349691, 15849359]
- F7EW79 activates A6JW94 [LMPID, SIGNOR; PMID 21454638, 23720771]
- Ltk activates A6JW94 [SIGNOR, SignaLink3; PMID 9223670, 23331499]
- Phip activates A6JW94 [HPRD, SIGNOR; PMID 11018022, 12242307]
- Plk1 inhibits A6JW94 [HPRD, Kinexus, PhosphoSite, SIGNOR, iPTMnet, phosphoELM; PMID 15849359, 8349691]
- Prkaa2 acts on A6JW94 [REACH, dbPTM; PMID 22396207, 12624099]
- Prkaca inhibits A6JW94 [KEGG, Kinexus, SIGNOR, iPTMnet; PMID 12624099, 17360977]
- Prkcg (Protein kinase C gamma type) acts on A6JW94 [HPRD, PhosphoPoint, PhosphoSite, iPTMnet, phosphoELM; PMID 15364919, 17081983]
- Pten inhibits A6JW94 [REACH, SIGNOR; PMID 25645159, 27432476]
- Ptk2 acts on A6JW94 [Adhesome, CA1, Cui2007, HPRD, Lit-BM-17, PhosphoPoint, Wang; PMID 10082579, 9822703]
- Rock1 acts on A6JW94 [Adhesome, HPRD, PhosphoPoint, Sparser; PMID 11739394, 29496905]
- Rptor activates A6JW94 [HPRD, REACH, Wang; PMID 16354680, 32230718]
- A0A8I6GCP2 acts on A6JW94 [Kinexus; PMID 15592455]
- A0A8I6GE67 activates A6JW94 [SIGNOR; PMID 23720771]
- A6IC17 acts on A6JW94 [HPRD, PhosphoSite, REACH, phosphoELM; PMID 24812431]
- A6IH00 acts on A6JW94 [HPRD, PhosphoSite, REACH, phosphoELM; PMID 24812431]
- A6JCB2 activates A6JW94 [HPRD, PhosphoPoint, SPIKE, Wang; PMID 10856136]
- Atr acts on A6JW94 [HPRD, PhosphoSite, iPTMnet, phosphoELM; PMID 9312143]
- Bcr (Breakpoint cluster region protein) acts on A6JW94 [HPRD, PhosphoPoint; PMID 12560071]
- Csf1r activates A6JW94 [KEGG, NetworKIN; PMID 17570479]
- Csk (Tyrosine-protein kinase CSK) activates A6JW94 [Adhesome, Wang; PMID 8756634]
- Dyrk1a activates A6JW94 [SIGNOR, Sparser; PMID 31723029]
- Erbb2 acts on A6JW94 [DOMINO, PhosphoPoint, SPIKE; PMID 16273093]
- Fer (Tyrosine-protein kinase Fer) acts on A6JW94 [HPRD, PhosphoPoint; PMID 11006284]
- Ghr (Growth hormone receptor) activates A6JW94 [Cui2007, HPRD, Wang; PMID 7782332]
- Gnb2 (Guanine nucleotide-binding protein G(I)/G(S)/G(T) subunit beta-2) activates A6JW94 [CA1; PMID 7619809]
- Ikbkg inhibits A6JW94 [REACH, Wang; PMID 16754954]
- Map2k1 inhibits A6JW94 [SIGNOR, iPTMnet; PMID 11160134]
- Map2k7 (Dual specificity mitogen-activated protein kinase kinase 7) inhibits A6JW94 [SIGNOR, iPTMnet; PMID 17360977]
- Ntrk1 (High affinity nerve growth factor receptor) activates A6JW94 [CA1, Cui2007, HPRD, KEGG, PhosphoPoint, Wang; PMID 11147812]
- Ntrk2 activates A6JW94 [CA1, Cui2007, KEGG, Wang; PMID 9374521]
- Pdpk1 acts on A6JW94 [Adhesome, HPRD, PhosphoPoint, REACH; PMID 15802620]
- Pim1 (Serine/threonine-protein kinase pim-1) acts on A6JW94 [PhosphoSite, REACH, Sparser; PMID 26956053]
- Pim3 acts on A6JW94 [PhosphoSite, REACH; PMID 32576196]
- Pin4 activates A6JW94 [SIGNOR; PMID 23720771]
- Prkab1 (5'-AMP-activated protein kinase subunit beta-1) activates A6JW94 [Wang, dbPTM; PMID 12624099]
- Prkce activates A6JW94 [REACH, Wang; PMID 22046423]
- Ptpn13 inhibits A6JW94 [DEPOD, SIGNOR, Wang; PMID 17638892]
- Tyk2 acts on A6JW94 [HPRD, PhosphoPoint; PMID 8550573]
- Signalling regulators without a cited paper, each inhibits A6JW94: A0A0G2K3V4, A0A8I6A963, Eif2ak1, Kl [KEGG]; Akt1s1, Ptpn6 [Wang]; Arrb1 [Cui2007, Wang]; Prkcb [KEGG, PhosphoSite, iPTMnet, phosphoELM]
- Signalling regulators without a cited paper, each activates A6JW94: Fn1, Gh1, Il2, Il2ra, Il2rb, Il2rg, Itgav, Itgb3, Mlst8, Prkd1 [Wang]; Ntrk3 [KEGG]
- Signalling regulators without a cited paper, each acts on A6JW94: Pim2, Prkaa1 [PhosphoSite]; Ret [Li2012, Wang]
- A0A0G2JSI8 induces transcription of A6JW94 [ExTRI, HTRIdb; PMID 18521741, 20610535]
- Ctnnb1 induces transcription of A6JW94 [TFactS; PMID 12782598, 15592430]
- Foxp3 regulates transcription of A6JW94 [HTRIdb; PMID 20554955]
- Pgr induces transcription of A6JW94 [ExTRI, NTNU.Curated; PMID 14534541]
- Binding partners, no direction known: A0A8I5ZSP3 [DOMINO, HINT, HPRD, IntAct, LMPID, Lit-BM-17, SPIKE; PMID 9111084, 9312143, 36931259]; A6H9Q3 [NetPath, Wang; PMID 7862167]; A6INR5 [Adhesome, Wang; PMID 9843575]; A6JW94 [HINT, HPRD, NetPath; PMID 10411883, 8995282, 10358772, 11788580, 15316008, 15886225, 7499365, 7862167]; Rbp1 [CA1, Cui2007, Wang; PMID 11313948]; Ubtf [BioGRID, HPRD; PMID 12554758, 17332342]; Ywhab [BioGRID, HINT, HPRD; PMID 9422753, 33961781]; Ywhag [HINT, HPRD; PMID 15324660, 33961781, 36931259]; Ywhaz [HPRD, LMPID; PMID 9312143]